lysine degradation pathway
Sus scrofa, Rat Genome Database Pathway Ontology annotations

Those metabolic reactions involved in the degradation of lysine. In mammals, lysine is metabolized to acetyl-CoA. A derivative of lysine, allysine, is used in the production of elastin and collagen.

Identifier: PW:0000073
Parent terms: is a amino acid metabolic pathway (KEGG)
Evidence codes: ISO sequence orthology

Genes annotated directly: ISO from SMPDB (13):
AADAT, DLD, SLC25A2, DLST, SLC7A2, ACAT1, AASS, ECHS1, ALDH7A1, HADH, DHTKD1, PIPOX, GCDH
